A KEGG organism pathway
Organism: Panthera tigris altaica (Amur tiger) (Eukaryotes > Animals > Mammals > Carnivora)
Genes are placed on KEGG's reference pathway by orthology. The organism may not use every step.

[Interactions and regulation (reference wiring, genes placed by orthology)]
- ITPR1/ITPR3 is linked to NOS1 and CALML4 group (CALML4, CALML6, CALM1, CALM3, CALM2, CALML3, 102960923 [CALM], 102963939 [CALM], 102971520 [CALM]) via Calcium cation.
- CALML4 group activates CAMK2D group (CAMK2D, CAMK2G, CAMK2B, CAMK2A).
- CAMK2D group activates NOS1 by phosphorylation.
- CAMK2D group indirectly activates MAPK3/MAPK1.
- NOS1 is linked to MAPK3/MAPK1 and RASD1 via Nitric oxide.
- NOS1 binds NOS1AP.
- NOS1AP binds RASD1.
- RASD1 activates GNAI3 group (GNAI3, GNAI1, GNAI2, GNAO1, GNB1, GNB2, GNB3, GNB4, GNB5, GNG2, GNG3, GNG4, GNG7, GNG10, GNG11, GNG12, GNG13, GNGT1, GNGT2).
- GNAI3 group indirectly activates MAPK3/MAPK1.
- MAPK3/MAPK1 activates RPS6KA5 by phosphorylation.
- RPS6KA5 activates CREB1 by phosphorylation.
- CREB1 induces expression of PER1/PER2/PER3 and FOS.
- RYR1/RYR2/RYR3 is linked to NOS1 and CALML4 group via Calcium cation.
- L-Glutamate is linked to GRIA1 group (GRIA1, GRIA2, GRIA3, GRIA4) and GRIN1 group (GRIN1, GRIN2A, GRIN2B, GRIN2C, GRIN2D) (relation type not given).
- GRIN1 group is linked to NOS1 and CALML4 group via Calcium cation.
- GRIN1 group indirectly activates CACNA1G/CACNA1I.
- CACNA1G/CACNA1I is linked to NOS1 and CALML4 group via Calcium cation.
- GRIA1 group indirectly activates GRIN1 group.
- GRIN1 group indirectly activates CACNA1C/CACNA1D.
- CACNA1C/CACNA1D is linked to CALML4 group and NOS1 via Calcium cation.
- NOS1 is linked to GUCY1A2 group (GUCY1A2, GUCY1A3, GUCY1B3, 102970885 [GUCY1B]) via Nitric oxide.
- GUCY1A2 group is linked to PRKG1/PRKG2 via 3',5'-Cyclic GMP.
- PRKG1/PRKG2 indirectly activates CREB1.
- ADCYAP1 activates ADCYAP1R1.
- ADCYAP1R1 activates GNAS group (GNAS, GNB1, GNB2, GNB3, GNB4, GNB5, GNG2, GNG3, GNG4, GNG7, GNG10, GNG11, GNG12, GNG13, GNGT1, GNGT2).
- GNAS group activates ADCY1 group (ADCY1, ADCY2, ADCY3, ADCY4, ADCY5, ADCY6, ADCY7, ADCY8, ADCY9, ADCY10, 102963294 [ADCY10]).
- ADCY1 group is linked to PRKACA/PRKACB via 3',5'-Cyclic AMP.
- PRKACA/PRKACB activates CREB1 by phosphorylation.
- PRKACA/PRKACB indirectly activates RPS6KA5.
- ADCYAP1R1 activates GNAS.
- GNAS activates ADCY1 group.
- GNAS dissociates from GNB1 group (GNB1, GNB2, GNB3, GNB4, GNB5, GNG2, GNG3, GNG4, GNG7, GNG10, GNG11, GNG12, GNG13, GNGT1, GNGT2).
- GNB1 group indirectly activates MAPK3/MAPK1.
- RASD1 indirectly inhibits GNB1 group and PRKACA/PRKACB.
- Melatonin is linked to MTNR1B and MTNR1A (relation type not given).
- MTNR1B activates GNAI1 group (GNAI3, GNAI1, GNAI2, GNB1, GNB2, GNB3, GNB4, GNB5, GNG2, GNG3, GNG4, GNG7, GNG10, GNG11, GNG12, GNG13, GNGT1, GNGT2) and GNAQ group (GNAQ, GNB1, GNB2, GNB3, GNB4, GNB5, GNG2, GNG3, GNG4, GNG7, GNG10, GNG11, GNG12, GNG13, GNGT1, GNGT2).
- GNAI1 group inhibits ADCY1 group.
- GNAQ group activates PLCB2 group (PLCB2, PLCB4, PLCB1, PLCB3).
- PLCB2 group is linked to PRKCA/PRKCB/PRKCG via Diacylglycerol.
- MTNR1A activates GNAI1 group.
- GNAI1 group activates KCNJ5/102959759 [KCNJ3]/102966763 [KCNJ6].

[Genes]
- CALML4 (102950182): calmodulin like 4 [K02183]
- CALML6 (102950842): calmodulin like 6 [K02183]
- CALM1 (102951822): calmodulin 1 [K02183]
- CALM3 (102953457): calmodulin 3 [K02183]
- CALM2 (102954552): calmodulin 2 [K02183]
- 102960923: calmodulin-like [K02183]
- 102963939: calmodulin-like [K02183]
- CALML3 (102964234): calmodulin-like protein 3 [K02183]
- 102971520: calmodulin-alpha-like [K02183]
- PER2 (102964143): period circadian protein 2 [K02633]
- PRKCA (102968590): protein kinase C alpha [K02677; EC 2.7.11.13]
- MTNR1A (102959853): melatonin receptor 1A [K04285]
- MTNR1B (102954922): melatonin receptor 1B [K04286]
- PRKACA (102948983): protein kinase cAMP-activated catalytic subunit alpha [K04345; EC 2.7.11.11]
- PRKACB (102972158): protein kinase cAMP-activated catalytic subunit beta [K04345; EC 2.7.11.11]
- GNG12 (102951416): G protein subunit gamma 12 [K04347]
- MAPK3 (102960964): mitogen-activated protein kinase 3 [K04371; EC 2.7.11.24]
- MAPK1 (102964841): mitogen-activated protein kinase 1 [K04371; EC 2.7.11.24]
- FOS (102952769): Fos proto-oncogene, AP-1 transcription factor subunit [K04379]
- RPS6KA5 (102952316): ribosomal protein S6 kinase A5 [K04445; EC 2.7.11.1]
- CAMK2D (102950197): calcium/calmodulin dependent protein kinase II delta [K04515; EC 2.7.11.17]
- CAMK2G (102957556): calcium/calmodulin dependent protein kinase II gamma [K04515; EC 2.7.11.17]
- CAMK2B (102964851): calcium/calmodulin dependent protein kinase II beta [K04515; EC 2.7.11.17]
- CAMK2A (102966494): calcium/calmodulin dependent protein kinase II alpha [K04515; EC 2.7.11.17]
- GNAO1 (102958483): G protein subunit alpha o1 [K04534]
- GNB1 (102950533): G protein subunit beta 1 [K04536]
- GNB2 (102955271): G protein subunit beta 2 [K04537]
- GNB4 (102963895): G protein subunit beta 4 [K04538]
- GNB5 (102954935): G protein subunit beta 5 [K04539]
- GNG3 (102968307): G protein subunit gamma 3 [K04540]
- GNG4 (102953604): G protein subunit gamma 4 [K04541]
- GNG7 (102963799): G protein subunit gamma 7 [K04543]
- GNG10 (102956095): G protein subunit gamma 10 [K04545]
- GNG11 (102972135): G protein subunit gamma 11 [K04546]
- GNG13 (102949358): G protein subunit gamma 13 [K04547]
- GNGT1 (102972425): G protein subunit gamma transducin 1 [K04548]
- GNGT2 (102967045): G protein subunit gamma transducin 2 [K04549]
- ADCYAP1R1 (102969687): ADCYAP receptor type I [K04587]
- GNAI3 (102951159): G protein subunit alpha i3 [K04630]
- GNAI1 (102954501): G protein subunit alpha i1 [K04630]
- GNAI2 (102962946): G protein subunit alpha i2 [K04630]
- GNAS (102964541): GNAS complex locus [K04632]
- GNAQ (102954227): G protein subunit alpha q [K04634]
- CACNA1C (102956322): calcium voltage-gated channel subunit alpha1 C [K04850]
- CACNA1D (102958456): calcium voltage-gated channel subunit alpha1 D [K04851]
- CACNA1G (102969277): voltage-dependent calcium channel T type alpha-1G [K04854]
- CACNA1I (102952051): voltage-dependent calcium channel T type alpha-1I [K04856]
- ITPR1 (102963245): inositol 1,4,5-trisphosphate receptor type 1 [K04958]
- ITPR3 (102967639): inositol 1,4,5-trisphosphate receptor type 3 [K04960]
- RYR1 (102971670): ryanodine receptor 1 [K04961]
- RYR2 (102963018): ryanodine receptor 2 [K04962]
- RYR3 (102961931): ryanodine receptor 3 [K04963]
- 102959759: G protein-activated inward rectifier potassium channel 1 [K04997]
- KCNJ5 (102965302): potassium voltage-gated channel subfamily J member 5 [K04999]
- 102966763: G protein-activated inward rectifier potassium channel 2 [K05000]
- GRIA1 (102972816): glutamate ionotropic receptor AMPA type subunit 1 [K05197]
- GRIA2 (102971505): glutamate ionotropic receptor AMPA type subunit 2 [K05198]
- GRIA3 (102957336): glutamate ionotropic receptor AMPA type subunit 3 [K05199]
- GRIA4 (102966894): glutamate ionotropic receptor AMPA type subunit 4 [K05200]
- GRIN1 (102949242): glutamate ionotropic receptor NMDA type subunit 1 [K05208]
- GRIN2A (102969126): glutamate ionotropic receptor NMDA type subunit 2A [K05209]
- GRIN2B (102962401): glutamate ionotropic receptor NMDA type subunit 2B [K05210]
- GRIN2C (102959236): glutamate ionotropic receptor NMDA type subunit 2C [K05211]
- GRIN2D (102960299): glutamate ionotropic receptor NMDA type subunit 2D [K05212]
- ADCYAP1 (102960883): adenylate cyclase activating polypeptide 1 [K05262]
- PLCB2 (102959485): phospholipase C beta 2 [K05858; EC 3.1.4.11]
- PLCB4 (102960646): phospholipase C beta 4 [K05858; EC 3.1.4.11]
- PLCB1 (102961121): phospholipase C beta 1 [K05858; EC 3.1.4.11]
- PLCB3 (102961437): phospholipase C beta 3 [K05858; EC 3.1.4.11]
- CREB1 (102971333): cAMP responsive element binding protein 1 [K05870]
- PRKG1 (102969150): protein kinase, cGMP-dependent, type I [K07376; EC 2.7.11.12]
- GNB3 (102953535): G protein subunit beta 3 [K07825]
- GNG2 (102962902): G protein subunit gamma 2 [K07826]
- RASD1 (102954317): RAS, dexamethasone-induced Ras-related protein 1 [K07843]
- ADCY1 (102961712): adenylate cyclase 1 [K08041; EC 4.6.1.1]
- ADCY2 (102949732): adenylate cyclase 2 [K08042; EC 4.6.1.1]
- ADCY3 (102952000): adenylate cyclase 3 [K08043; EC 4.6.1.1]
- ADCY4 (102965866): adenylate cyclase 4 [K08044; EC 4.6.1.1]
- ADCY5 (102969833): adenylate cyclase 5 [K08045; EC 4.6.1.1]
- ADCY6 (102949044): adenylate cyclase 6 [K08046; EC 4.6.1.1]
- ADCY7 (102972917): adenylate cyclase 7 [K08047; EC 4.6.1.1]
- ADCY8 (102948581): adenylate cyclase 8 [K08048; EC 4.6.1.1]
- ADCY9 (102969003): adenylate cyclase 9 [K08049; EC 4.6.1.1]
- ADCY10 (102960312): adenylate cyclase 10, soluble [K11265; EC 4.6.1.1]
- 102963294: adenylate cyclase type 10-like [K11265; EC 4.6.1.1]
- GUCY1A2 (102956040): guanylate cyclase 1 soluble subunit alpha 2 [K12318; EC 4.6.1.2]
- GUCY1A3 (102969669): guanylate cyclase 1 soluble subunit alpha [K12318; EC 4.6.1.2]
- GUCY1B3 (102963951): guanylate cyclase 1 soluble subunit beta [K12319; EC 4.6.1.2]
- 102970885: guanylate cyclase soluble subunit beta-2-like [K12319; EC 4.6.1.2]
- NOS1 (102962715): nitric oxide synthase 1 [K13240; EC 1.14.13.39]
- NOS1AP (102967731): carboxyl-terminal PDZ ligand of neuronal nitric oxide synthase protein [K16513]
- PRKG2 (102949245): protein kinase, cGMP-dependent, type II [K19477; EC 2.7.11.12]
- PRKCB (102952814): protein kinase C beta [K19662; EC 2.7.11.13]
- PRKCG (102956490): protein kinase C gamma [K19663; EC 2.7.11.13]
- PER1 (102957222): period circadian protein 1 [K21944]
- PER3 (102950743): period circadian protein 3 [K21945]

The pathway described above: Circadian entrainment - Panthera tigris altaica (Amur tiger)
KEGG pathway ptg04713
Class: Organismal Systems > Environmental adaptation
